A KEGG organism pathway
Organism: Monodelphis domestica (gray short-tailed opossum) (Eukaryotes > Animals > Mammals > Didelphimorphia)
Derived from the reference map by orthology, which does not show that the pathway is active here.

[Interactions and regulation (reference wiring, genes placed by orthology)]
* Key: -> activation, -| inhibition, => induced expression, =| repressed expression, --- binding, -+- dissociation, ..> indirect effect, -/- lost interaction, ... state change.
* L-Noradrenaline -> ADRB1/ADRB2/ADRB3; ADRA1A/ADRA1B/ADRA1D
* ADRB1/ADRB2/ADRB3 -> GNAS/100029582 [GNAS]
* GNAS/100029582 [GNAS] -> ADCY1 group (ADCY1, ADCY2, ADCY3, ADCY4, ADCY5, ADCY7, ADCY8, ADCY9)
* ADCY1 group -> 3',5'-Cyclic AMP
* 3',5'-Cyclic AMP -> PRKACB/PRKACA/100032298 [PKA]
* PRKACB/PRKACA/100032298 [PKA] ..> VAMP2
* ADRA1A/ADRA1B/ADRA1D -> GNAQ
* GNAQ -> PLCB3 group (PLCB3, PLCB1, PLCB2, PLCB4)
* PLCB3 group -> Diacylglycerol; D-myo-Inositol 1,4,5-trisphosphate
* Diacylglycerol -> PRKCA/PRKCB
* D-myo-Inositol 1,4,5-trisphosphate -> ITPR1/ITPR2/ITPR3
* Acetylcholine -> CHRM3
* CHRM3 -> GNAQ
* Calcium cation -> CALM1 group (CALM1, CALM3, CALML4, CALM2, 100015722 [CALM], 100022649 [CALM])
* Calcium cation ..> KCNMA1; BEST2; AQP5
* CALM1 group -> NOS1
* NOS1 -> Nitric oxide
* Nitric oxide -> GUCY1A1 group (GUCY1A1, GUCY1A2, GUCY1B1, 100028289 [GUCY1B])
* GUCY1A1 group -> 3',5'-Cyclic GMP
* 3',5'-Cyclic GMP -> PRKG1/PRKG2
* PRKG1/PRKG2 -> CD38/BST1
* CD38/BST1 -> Cyclic ADP-ribose
* Cyclic ADP-ribose -> RYR3
* AQP5 ... AQP5

[Genes]
* AMY1A (100032988): pancreatic alpha-amylase [K01176; EC 3.2.1.1]
* CD38 (103094598): CD38 molecule [K01242; EC 3.2.2.6, 2.4.99.20]
* FXYD2 (107652422): FXYD domain containing ion transport regulator 2 [K01538]
* ATP1A4 (100029754): sodium/potassium-transporting ATPase subunit alpha-4 [K01539; EC 7.2.2.13]
* ATP1A2 (100029759): sodium/potassium-transporting ATPase subunit alpha-2 [K01539; EC 7.2.2.13]
* ATP1B2 (100015422): ATPase Na+/K+ transporting subunit beta 2 [K01540]
* ATP1B1 (100019139): ATPase Na+/K+ transporting subunit beta 1 [K01540]
* ATP1B4 (100020118): ATPase Na+/K+ transporting family member beta 4 [K01540]
* ATP1B3 (100618619): ATPase Na+/K+ transporting subunit beta 3 [K01540]
* 100015722: calmodulin-alpha-like [K02183]
* CALM1 (100018191): calmodulin 1 [K02183]
* CALM3 (100021688): calmodulin 3 [K02183]
* 100022649: calmodulin-alpha-like [K02183]
* CALML4 (100025795): calmodulin like 4 [K02183]
* CALM2 (100032171): calmodulin 2 [K02183]
* PRKCA (100024674): protein kinase [K02677; EC 2.7.11.13]
* CHRM3 (100027809): cholinergic receptor muscarinic 3 [K04131]
* ADRA1A (100017802): adrenoceptor alpha 1A [K04135]
* ADRA1B (100025515): adrenoceptor alpha 1B [K04136]
* ADRA1D (100030860): adrenoceptor alpha 1D [K04137]
* ADRB1 (100027410): adrenoceptor beta 1 [K04141]
* ADRB2 (100031542): adrenoceptor beta 2 [K04142]
* ADRB3 (100032947): adrenoceptor beta 3 [K04143]
* PRKACB (100011211): protein kinase cAMP-activated catalytic subunit beta [K04345; EC 2.7.11.11]
* PRKACA (100026861): protein kinase cAMP-activated catalytic subunit alpha [K04345; EC 2.7.11.11]
* 100032298: cAMP-dependent protein kinase catalytic subunit alpha [K04345; EC 2.7.11.11]
* GNAS (100021523): GNAS complex locus [K04632]
* 100029582: guanine nucleotide-binding protein G(s) subunit alpha [K04632]
* GNAQ (100011605): G protein subunit alpha q [K04634]
* KCNMA1 (100013395): potassium calcium-activated channel subfamily M alpha 1 [K04936]
* ITPR1 (100013305): inositol 1,4,5-trisphosphate receptor type 1 [K04958]
* ITPR2 (100010212): inositol 1,4,5-trisphosphate receptor type 2 [K04959]
* ITPR3 (100025596): inositol 1,4,5-trisphosphate receptor type 3 [K04960]
* RYR3 (100031570): ryanodine receptor 3 [K04963]
* TRPV6 (100011069): transient receptor potential cation channel subfamily V member 6 [K04975]
* SLC9A1 (100017140): solute carrier family 9 member A1 [K05742]
* ATP2B1 (100011221): ATPase plasma membrane Ca2+ transporting 1 [K05850; EC 7.2.2.10]
* ATP2B3 (100014855): ATPase plasma membrane Ca2+ transporting 3 [K05850; EC 7.2.2.10]
* ATP2B4 (100016381): ATPase plasma membrane Ca2+ transporting 4 [K05850; EC 7.2.2.10]
* ATP2B2 (100024542): ATPase plasma membrane Ca2+ transporting 2 [K05850; EC 7.2.2.10]
* 100033060: plasma membrane calcium-transporting ATPase 1-like [K05850; EC 7.2.2.10]
* PLCB3 (100031263): phospholipase [K05858; EC 3.1.4.11]
* PLCB1 (100031660): phospholipase [K05858; EC 3.1.4.11]
* PLCB2 (100031869): phospholipase [K05858; EC 3.1.4.11]
* PLCB4 (100033281): phospholipase [K05858; EC 3.1.4.11]
* PRKG1 (100023016): protein kinase, cGMP-dependent, type I [K07376; EC 2.7.11.12]
* ADCY1 (100030463): adenylate cyclase 1 [K08041; EC 4.6.1.1]
* ADCY2 (100013164): adenylate cyclase 2 [K08042; EC 4.6.1.1]
* ADCY3 (100025332): adenylate cyclase 3 [K08043; EC 4.6.1.1]
* ADCY4 (100030872): adenylate cyclase 4 [K08044; EC 4.6.1.1]
* ADCY5 (100019274): adenylate cyclase 5 [K08045; EC 4.6.1.1]
* ADCY7 (100013823): adenylate cyclase 7 [K08047; EC 4.6.1.1]
* ADCY8 (100026554): adenylate cyclase 8 [K08048; EC 4.6.1.1]
* ADCY9 (100013831): adenylate cyclase 9 [K08049; EC 4.6.1.1]
* AQP5 (100031511): aquaporin-5 [K09867]
* SLC12A2 (100022720): solute carrier family 12 member 2 [K10951]
* GUCY1A1 (100017038): guanylate cyclase 1 soluble subunit alpha [K12318; EC 4.6.1.2]
* GUCY1A2 (100027037): guanylate cyclase 1 soluble subunit alpha 2 [K12318; EC 4.6.1.2]
* GUCY1B1 (100024008): guanylate cyclase 1 soluble subunit beta [K12319; EC 4.6.1.2]
* 100028289: guanylate cyclase soluble subunit beta-2-like [K12319; EC 4.6.1.2]
* LPO (100012375): lactoperoxidase [K12550; EC 1.11.1.7]
* NOS1 (100013712): nitric oxide synthase 1 [K13240; EC 1.14.13.39]
* VAMP2 (100014393): vesicle associated membrane protein 2 [K13504]
* SLC4A2 (100619209): solute carrier family 4 member 2 [K13855]
* BEST2 (100010073): bestrophin-2 [K13879]
* CST3 (100033234): cystatin-like [K13899]
* MUC5B (100026170): mucin-5 [K13908]
* MUC5AC (100617387): mucin-5 [K13908]
* CUZD1 (100025417): deleted in malignant brain tumors 1 protein [K13912]
* DMBT1 (100025519): deleted in malignant brain tumors 1 protein [K13912]
* 100011114: lysozyme C-like [K13915; EC 3.2.1.17]
* 100013718: lysozyme C-like [K13915; EC 3.2.1.17]
* 100015220: lysozyme C-like [K13915; EC 3.2.1.17]
* 100021232: lysozyme C-like [K13915; EC 3.2.1.17]
* 100023883: protegrin-2-like [K13916]
* 100617165: cathelicidin-4-like [K13916]
* 100617650: cathelicidin-6-like [K13916]
* 100620004: cathelicidin-6-like [K13916]
* 103092095: antibacterial peptide PMAP-36-like [K13916]
* 103103724: cathelicidin-2-like [K13916]
* 103104080: cathelicidin-related peptide batroxicidin-like [K13916]
* 103104254: antimicrobial protein CAP18-like [K13916]
* 103106845: antibacterial peptide PMAP-36-like [K13916]
* BST1 (100015733): bone marrow stromal cell antigen 1 [K18152; EC 3.2.2.6, 2.4.99.20]
* PRKG2 (100014568): protein kinase, cGMP-dependent, type II [K19477; EC 2.7.11.12]
* PRKCB (100013346): protein kinase [K19662; EC 2.7.11.13]

The pathway described above: Salivary secretion - Monodelphis domestica (gray short-tailed opossum)
KEGG pathway mdo04970
Class: Organismal Systems > Digestive system
